Iron-sulfur cluster biosynthesis in Ideonella dechloratans

Class: Cofactor biosynthesis. Proteins placed by automatic annotation (unreviewed entries).

Member: cysteine desulfurase (EC 2.8.1.7). Genes: iscS (F7Q92_09110, A0A643FCA4), iscS (F7Q92_05170, A0A643FHN0)
  (sulfur carrier)-H + L-cysteine = (sulfur carrier)-SH + L-alanine [RHEA:43892]
